MapMan bin: Cell wall organisation > cell wall proteins > hydroxyproline-rich glycoprotein activities > extensin activities > extensin glycosylation
Species: Vanilla planifolia
Database: MapMan bin assignment (PLAZA 5.0)
Identifier: 21.4.1.3.3
Parent bin: Cell wall organisation > cell wall proteins > hydroxyproline-rich glycoprotein activities > extensin activities
Child terms with annotated genes: Cell wall organisation > cell wall proteins > hydroxyproline-rich glycoprotein activities > extensin activities > extensin glycosylation > extensin serine O-alpha-galactosyltransferase (1); Cell wall organisation > cell wall proteins > hydroxyproline-rich glycoprotein activities > extensin activities > extensin glycosylation > extensin beta-1,2-arabinosyltransferase (1); Cell wall organisation > cell wall proteins > hydroxyproline-rich glycoprotein activities > extensin activities > extensin glycosylation > extensin beta-1,3-arabinofuranosyltransferase (XEG113) (1)

Cell wall organisation > cell wall proteins > hydroxyproline-rich glycoprotein activities > extensin activities > extensin glycosylation > extensin serine O-alpha-galactosyltransferase (1):
- HPP92_015461

Cell wall organisation > cell wall proteins > hydroxyproline-rich glycoprotein activities > extensin activities > extensin glycosylation > extensin beta-1,2-arabinosyltransferase (1):
- HPP92_015181

Cell wall organisation > cell wall proteins > hydroxyproline-rich glycoprotein activities > extensin activities > extensin glycosylation > extensin beta-1,3-arabinofuranosyltransferase (XEG113) (1):
- HPP92_014853
